A KEGG organism pathway
Organism: Saprolegnia parasitica (Eukaryotes > Protists > Stramenopiles > Oomycetes)
Derived from the reference map by orthology, which does not show that the pathway is active here.

Reactions
  GM2 => GM3. GM2 + H2O <=> GM3 + N-Acetyl-D-galactosamine (R06004, EC 3.2.1.52). Catalysed by hexosaminidase: SPRG_12747, SPRG_16539.

Other genes on the map
  SPRG_00809: hypothetical protein [K03372; EC 2.3.1.-]

The pathway described above: Glycosphingolipid biosynthesis - ganglio series - Saprolegnia parasitica
KEGG pathway spar00604
Class: Metabolism > Glycan biosynthesis and metabolism
